Organism: Glycine max
Source: MapMan bin assignment (MapMan store resource 533)

Genes assigned to this bin (2):
- LOC100792355 (gamma aminobutyrate transaminase 3, chloroplastic)
- LOC100815181 (gamma aminobutyrate transaminase 3, chloroplastic)

MapMan bin: Amino acid metabolism > amino acid degradation > gamma-aminobutyrate (GABA) > gamma-aminobutyric acid pyruvate transaminase
Identifier: 4.6.2.1
Parent bin: Amino acid metabolism > amino acid degradation > gamma-aminobutyrate (GABA)
